Pathway: Vancomycin resistance - Piscinibacter gummiphilus
KEGG pathway rgu01502
Organism: Piscinibacter gummiphilus (Prokaryotes > Bacteria > Betaproteobacteria > Piscinibacter)
Projected from a reference pathway through KEGG orthologs, so not all of it need apply to this organism.
Class: Human Diseases > Drug resistance: antimicrobial

Vancomycin (VCM) is a glycopeptide antibiotic agent that inhibits the synthesis of peptidolgycan in the production of bacterial cell walls. It is active in most Gram-positive bacteria and acts by binding to the D-Ala-D-Ala C-terminus of pentapeptide, thus blocking the addition of subunits to the peptidoglycan backbone. The resistance to VCM was first described among enterococci in the late 1980s in Europe. Subsequently, vancomycin-resistant enteococci (VRE) have been observed in many countries. The genes encoding resistance are carried on plasmids that can tranfer themselves from cell to cell and on tranponsons that can jump from plamids to the chromosome. Up to now, at least six resistance operon types are characterized, namely VanA, VanB, VanC, VanD, VanE and VanG. The VanA and VanB operons are detected on plasmids or in the chromosome, whereas the rest are found in the chromosome. In addition, Streptomyces, which is non-pathogenic, non-glycopeptide-producing actinomycete, also shows high-level resistance to VCM. In Streptomyces, novel genes (vanK and vanJ) are characterized with no counterparts found in the resistance clusters of pathogenic bacteria. The expression of vancomycin resistance pathway is induced by the VanS-VanR two component system, and D-Ala-D-Lac or D-Ala-D-Ser dipsipeptides are formed in place of D-Ala-D-Ala dipeptide. Thus, VCM cannot bind to pentadepsipeptide[D-Lac] or pentadepsipeptide[D-Ser]. The D-Ala-D-Lac variation shows high levels of resistance to VCM, especially in VanA type, wheras the D-Ala-D-Ser variation shows low levels of resistance. The modified pepidoglycan can interact with cross-linking enzymes (PBPs), thus cell wall is successfully formed.

Genes
* A4W93_06220: D-alanine--D-alanine ligase [K01921; EC 6.3.2.4]
* A4W93_13320: hypothetical protein [K01775; EC 5.1.1.1]
* A4W93_28225: alanine racemase [K01775; EC 5.1.1.1]
* A4W93_06190: UDP-N-acetylmuramoylalanyl-D-glutamyl-2,6-diaminopimelate--D-alanyl-D-alanine ligase [K01929; EC 6.3.2.10]
* A4W93_06195: phospho-N-acetylmuramoyl-pentapeptide-transferase [K01000; EC 2.7.8.13]
* A4W93_06210: UDP-N-acetylglucosamine--N-acetylmuramyl-(pentapeptide) pyrophosphoryl-undecaprenol N-acetylglucosamine transferase [K02563; EC 2.4.1.227]
